Organism: Danio rerio

Receptors in cell-cell communication lists:
1. gfra1a: listed by ConnectomeDB2025; inferred from the human pair; PMID 9883723
2. gfra1a+ret: listed by CellChatDB; GDNF signalling; secreted signaling; PMID 11544105
3. gfra1b+ret: listed by CellChatDB; GDNF signalling; secreted signaling; PMID 11544105
4. gfra3: listed by ConnectomeDB2025; inferred from the human pair; PMID 30853893, 9883723
5. gfra3+ret: listed by CellChatDB; GDNF signalling; secreted signaling; PMID 11544105
6. ncam1a: listed by ConnectomeDB2025; inferred from the human pair; PMID 30853893
7. ret: listed by ConnectomeDB2025; inferred from the human pair; PMID 30853893, 9883723
8. sdc3: listed by ConnectomeDB2025; inferred from the human pair; PMID 21200028

Ligand: artna